MapMan bin: Multi-process regulation > ppGpp (hyperphosphorylated guanylate) signalling
Species: Salvia bowleyana
Database: MapMan bin assignment (PLAZA 5.0)
Identifier: 27.13
Parent bin: Multi-process regulation
Child terms with annotated genes: Multi-process regulation > ppGpp (hyperphosphorylated guanylate) signalling > ppGpp synthetase (CRSH) (2); Multi-process regulation > ppGpp (hyperphosphorylated guanylate) signalling > bifunctional ppGpp synthetase and hydrolase (RSH) (3); Multi-process regulation > ppGpp (hyperphosphorylated guanylate) signalling > ppGpp hydrolase (RSH1) (2)

Multi-process regulation > ppGpp (hyperphosphorylated guanylate) signalling > ppGpp synthetase (CRSH) (2):
SalBow5G2309 SalBow5G3419

Multi-process regulation > ppGpp (hyperphosphorylated guanylate) signalling > bifunctional ppGpp synthetase and hydrolase (RSH) (3):
SalBow6G2735 SalBow6G3972 SalBow7G2863

Multi-process regulation > ppGpp (hyperphosphorylated guanylate) signalling > ppGpp hydrolase (RSH1) (2):
- SalBow2G0728
- SalBow7G2795
